Alanine, aspartate and glutamate metabolism in Klebsiella africana
Subsystem of 2489010.4 (emmamglass/ProbioticsAndWomensHealth), a genome-scale metabolic model of Klebsiella africana. It holds 25 reactions and 39 genes.
The model file names no subsystems; reactions are grouped by the subsystem or pathway that their identifiers have in BiGG, VMH, KEGG or MetaCyc, so a group may be only a fragment of its pathway.
The model names genes by KEGG entries, such as tfr:BR63_07000. These are probably homologs, not this organism's own genes.

reaction | equation | compartment | EC | gene rule | PMID
rxn32557_c: Alanine--Glyoxylate Aminotransferase | L-Alanine + Glyoxalate <=> Pyruvate + Glycine | cytosol | 2.6.1.44 | tfr:BR63_07000 | -
rxn38029_c: ALT | 2-Oxoglutarate + L-Alanine <=> Pyruvate + L-Glutamate | cytosol | 2.6.1.2 | kpn:KPN_02680 | -
rxn00278_c: L-Alanine:NAD+ oxidoreductase (deaminating) | H2O + NAD + L-Alanine <=> NADH + NH3 + Pyruvate + H+ | cytosol | 1.4.1.1 | bson:S101395_04104 | -
rxn27867_c: Gaba Transaminase | GABA + 2-Oxoglutarate <=> 4-Oxobutanoate + L-Glutamate | cytosol | 2.6.1.19 | kqu:AVR78_09595 or kpy:KPNIH31_24165 | -
rxn30355_c: 2-oxoglutarate-glutamate aminotransferase | 2-Oxoglutarate + L-Aspartate <=> L-Glutamate + Oxaloacetate | cytosol | 2.6.1.1 | kpn:KPN_00955 | -
rxn19827_c: L-Glutamate:NAD+ oxidoreductase (deaminating) | H2O + NAD + L-Glutamate <=> NADH + NH3 + 2-Oxoglutarate + H+ | cytosol | 1.4.1.2, 1.4.1.3, 1.4.1.4 | kva:Kvar_2867 | -
rxn27887_c: Glutamate Dehydrogenase 2 | H2O + NADP + L-Glutamate <=> NADPH + NH3 + 2-Oxoglutarate + H+ | cytosol | 1.4.1.3, 1.4.1.4 | kva:Kvar_2867 or kpn:KPN_01210 or ddc:Dd586_0308 or kqv:B8P98_02570 or sacz:AOT14_29160 or ebu:CUC76_18175 | -
rxn27889_c: GOGAT | NADP + 2 L-Glutamate <=> NADPH + 2-Oxoglutarate + L-Glutamine + H+ | cytosol | 1.4.1.13 | ddc:Dd586_0308 or kqv:B8P98_02570 or ebu:CUC76_18175 | -
rxn31885_c: 2-Oxoglutaramate amidohydrolase | 2-Oxoglutaramate + H2O <=> NH3 + 2-Oxoglutarate | cytosol | 3.5.1.-, 3.5.1.111, 3.5.1.3 | kqv:B8P98_22430 or hgn:E6W36_08880 or cthm:CFE_0449 or pcx:LPB68_03090 | -
rxn30680_c: GLUN | L-Glutamine + H2O => NH3 + L-Glutamate | cytosol | 3.5.1.2, 3.5.1.38, 6.3.5.4 | kqv:B8P98_14270 or kqv:B8P98_23585 or ske:Sked_22630 or kqv:B8P98_23590 or haxi:HAALTHF_04080n | -
rxn32371_c: Glucosamine--Fructose-6-Phosphate Aminotransferase (Isomerizing) | L-Glutamine + D-fructose-6-phosphate <=> L-Glutamate + D-Glucosamine phosphate | cytosol | 2.6.1.16 | red:roselon_00100 or kqv:B8P98_27725 | -
rxn19836_c: Glutamate-Ammonia Ligase | ATP + NH3 + L-Glutamate => ADP + Phosphate + L-Glutamine + H+ | cytosol | 6.3.1.2 | kva:Kvar_5045 | -
rxn38046_c: AS | H2O + ATP + L-Aspartate + L-Glutamine => PPi + AMP + L-Glutamate + 2 H+ + L-Asparagine | cytosol | 6.3.5.4 | kqv:B8P98_20200 | -
rxn33563_c: (S)-1-Pyrroline-5-Carboxylate:Nadp+ Oxidoreductase | 2 H2O + NADP + 1-Pyrroline-5-carboxylate <=> NADPH + L-Glutamate + H+ | cytosol | 1.5.1.12 | kpe:KPK_3517 | -
rxn32901_c: 1-Pyrroline-5-Carboxylate Dehydrogenase | 2 H2O + NAD + 1-Pyrroline-5-carboxylate <=> NADH + L-Glutamate + H+ | cytosol | 1.5.1.12 | kpe:KPK_3517 | -
rxn30618_c: ASNN | H2O + L-Asparagine => NH3 + L-Aspartate | cytosol | 3.5.1.1, 3.5.1.38 | kvq:SP68_24680 or kpu:KP1_2229 or oan:Oant_0630 | -
rxn00340_c: L-Aspartate:ammonia ligase (AMP-forming) | NH3 + L-Aspartate + ATP => AMP + L-Asparagine + PPi + 2 H+ | cytosol | 6.3.1.1, 6.3.5.4 | kpn:KPN_04149 | -
rxn27717_c: ARGSS | Citrulline + ATP + L-Aspartate => L-Argininosuccinate + PPi + AMP + 2 H+ | cytosol | 6.3.4.5 | kva:Kvar_0518 | -
rxn27716_c: 2-(Nomega-L-arginino)succinate arginine-lyase (fumarate-forming) | L-Argininosuccinate <=> L-Arginine + Fumarate | cytosol | 4.3.2.1 | kpn:KPN_04249 | -
rxn00347_c: L-Aspartate ammonia-lyase | L-Aspartate <=> NH3 + Fumarate | cytosol | 3.5.1.38, 4.3.1.1 | kpm:KPHS_03740 | -
rxn32053_c: L-ASPARTATE-OXIDASE-RXN | H2O + O2 + L-Aspartate => NH3 + H2O2 + Oxaloacetate | cytosol | 1.4.3.16, 1.4.3.2 | kpn:KPN_02899 | -
rxn24177_c: 2-Oxosuccinamate amidohydrolase | 2-Oxosuccinamate + H2O <=> NH3 + Oxaloacetate | cytosol | 3.5.1.-, 3.5.1.3 | kqv:B8P98_22430 or hgn:E6W36_08880 or cthm:CFE_0449 or pcx:LPB68_03090 | -
rxn00348_c: Aspartate Racemase | L-Aspartate <=> D-Aspartate | cytosol | 5.1.1.13 | pbra:B5S52_15750 | -
rxn32195_c: Succinate-Semialdehyde Dehydrogenase (Nad(P)+) | H2O + NADP + 4-Oxobutanoate <=> NADPH + Succinate + 2 H+ | cytosol | 1.2.1.16, 1.2.1.79 | kpn:KPN_04772 or kpn:KPN_00256 or kqu:AVR78_13885 or kqv:B8P98_14275 | -
rxn31894_c: Succinate-semialdehyde dehydrogenase | H2O + NAD + 4-Oxobutanoate <=> NADH + Succinate + 2 H+ | cytosol | 1.2.1.16, 1.2.1.24 | kpn:KPN_04772 or kpn:KPN_00256 or kqu:AVR78_13885 or kqv:B8P98_14275 | -

Genes: kpn:KPN_04149, kva:Kvar_0518, kqv:B8P98_14270, kqv:B8P98_23585, ske:Sked_22630, kqv:B8P98_23590, haxi:HAALTHF_04080n, kqu:AVR78_09595, kpy:KPNIH31_24165, kpn:KPN_04772, kpn:KPN_00256, kqu:AVR78_13885, kqv:B8P98_14275, kpm:KPHS_03740, tfr:BR63_07000, kpn:KPN_00955, kva:Kvar_2867, kpn:KPN_01210, ddc:Dd586_0308, kqv:B8P98_02570, sacz:AOT14_29160, ebu:CUC76_18175, kpn:KPN_02680, kvq:SP68_24680, kpu:KP1_2229, oan:Oant_0630, red:roselon_00100, kqv:B8P98_27725, kva:Kvar_5045, kqv:B8P98_22430, hgn:E6W36_08880, cthm:CFE_0449, pcx:LPB68_03090, kpe:KPK_3517, kpn:KPN_02899, kpn:KPN_04249, bson:S101395_04104, kqv:B8P98_20200, pbra:B5S52_15750